Riboflavin biosynthesis in Desulfonauticus submarinus

Class: Cofactor biosynthesis. Proteins placed by automatic annotation (unreviewed entries).

Sub-pathway: 2-hydroxy-3-oxobutyl phosphate from D-ribulose 5-phosphate
Step 1 of 1: 3,4-dihydroxy-2-butanone-4-phosphate synthase (EC 4.1.99.12); GTP cyclohydrolase II (EC 3.5.4.25). Genes: ribBA (SAMN04488516_11218, A0A1H0FFL3)
  D-ribulose 5-phosphate = (2S)-2-hydroxy-3-oxobutyl phosphate + formate + H(+) [RHEA:18457]
  GTP + 4 H2O = 2,5-diamino-6-hydroxy-4-(5-phosphoribosylamino)-pyrimidine + formate + 2 phosphate + 3 H(+) [RHEA:23704]

Sub-pathway: 5-amino-6-(D-ribitylamino)uracil from GTP
Step 2 of 4: diaminohydroxyphosphoribosylaminopyrimidine deaminase (EC 3.5.4.26); 5-amino-6-(5-phosphoribosylamino)uracil reductase (EC 1.1.1.193). Genes: SAMN04488516_11220 (A0A1H0FF34)
  2,5-diamino-6-hydroxy-4-(5-phosphoribosylamino)-pyrimidine + H2O + H(+) = 5-amino-6-(5-phospho-D-ribosylamino)uracil + NH4(+) [RHEA:21868]
  5-amino-6-(5-phospho-D-ribitylamino)uracil + NADP(+) = 5-amino-6-(5-phospho-D-ribosylamino)uracil + NADPH + H(+) [RHEA:17845]

Sub-pathway: riboflavin from 2-hydroxy-3-oxobutyl phosphate and 5-amino-6-(D-ribitylamino)uracil
Step 1 of 2: 6,7-dimethyl-8-ribityllumazine synthase (EC 2.5.1.78). Genes: ribH (SAMN04488516_11217, A0A1H0FFA1)
  (2S)-2-hydroxy-3-oxobutyl phosphate + 5-amino-6-(D-ribitylamino)uracil = 6,7-dimethyl-8-(1-D-ribityl)lumazine + phosphate + 2 H2O + H(+) [RHEA:26152]
